Complex: Predicted complex CAMKV-JCAD-PKN2
Organism: Homo sapiens
Complex Portal accession: CPX-12770

Components:
1. PKN2 (Serine/threonine-protein kinase N2, UniProt Q16513)
2. CAMKV (CaM kinase-like vesicle-associated protein, UniProt Q8NCB2)
3. JCAD (Junctional cadherin 5-associated protein, UniProt Q9P266)

hu.MAP: huMAP3_02548.1
Evidence: machine learning method evidence used in automatic assertion (ECO:0008004)